Pathway: Protein export - Azospirillum brasilense Az39
KEGG pathway abq03060
Organism: Azospirillum brasilense Az39 (Prokaryotes > Bacteria > Alphaproteobacteria > Azospirillum)
The steps and any description are KEGG's general ones. This genome's genes are matched to them by orthology.
Class: Genetic Information Processing > Folding, sorting and degradation

[Genes]
ABAZ39_03730: preprotein translocase subunit SecY [K03076]
ABAZ39_03560: preprotein translocase subunit SecE [K03073]
ABAZ39_08055: preprotein translocase subunit SecG [K03075]
ABAZ39_16770: preprotein translocase subunit SecF [K03074]
ABAZ39_16765: preprotein translocase subunit SecD [K12257]
ABAZ39_16760: preprotein translocase subunit YajC [K03210]
ABAZ39_01410: hypothetical protein [K03217]
ABAZ39_00935: preprotein translocase subunit SecA [K03070; EC 7.4.2.8]
ABAZ39_14145: preprotein translocase subunit SecB [K03071]
ABAZ39_01605: RNA-binding protein [K03106; EC 3.6.5.4]
ABAZ39_12400: cell division protein FtsY [K03110]
ABAZ39_16710: preprotein translocase [K03116]
ABAZ39_27780: hypothetical protein [K03116]
ABAZ39_16715: preprotein translocase subunit TatB [K03117]
ABAZ39_16720: preprotein translocase subunit TatC [K03118]
ABAZ39_17745: signal peptidase [K03100; EC 3.4.21.89]
ABAZ39_10510: peptidase A8 [K03101; EC 3.4.23.36]
ABAZ39_28655: signal peptidase II [K03101; EC 3.4.23.36]
